MapMan bin: Solute transport > channels > magnesium cation transporter (MMgT)
Species: Hordeum vulgare
Database: MapMan bin assignment (PLAZA 5.0)
Identifier: 24.3.13
Parent bin: Solute transport > channels

Genes assigned to this bin (1):
- Horvu_MOREX_5H01G138200
